A KEGG organism pathway
Organism: Microbacterium limosum (Prokaryotes > Bacteria > Actinomycetota > Microbacterium)
Derived from the reference map by orthology, which does not show that the pathway is active here.

[Interactions and regulation (reference wiring, genes placed by orthology)]
RYJ27_12590 [penP] inhibits beta-Lactam antibiotics.
beta-Lactam antibiotics inhibits RYJ27_04435 [ftsI].
beta-Lactam antibiotics indirectly activates RYJ27_03470 [oppA] group (RYJ27_03470 [oppA], RYJ27_03475 [oppB], RYJ27_03480 [oppC], RYJ27_03485 [oppF]).
RYJ27_03470 [oppA] group indirectly activates RYJ27_05660 [nagZ].

[Genes]
RYJ27_05660: glycoside hydrolase family 3 N-terminal domain-containing protein [K01207; EC 3.2.1.52]
RYJ27_03470: ABC transporter substrate-binding protein [K15580]
RYJ27_03475: ABC transporter permease [K15581]
RYJ27_03480: ABC transporter permease [K15582]
RYJ27_03485: ABC transporter ATP-binding protein [K10823]
RYJ27_12590: serine hydrolase [K17836; EC 3.5.2.6]
RYJ27_04435: penicillin-binding protein 2 [K03587; EC 3.4.16.4]

Name of this pathway: beta-Lactam resistance - Microbacterium limosum
KEGG pathway mliy01501
Class: Human Diseases > Drug resistance: antimicrobial
